Organism: Carica papaya
Source: MapMan bin assignment (PLAZA 5.0)

Genes assigned to this bin (1):
- Cpa.g.sc58.53

MapMan bin: DNA damage response > nonhomologous end-joining (NHEJ) repair > LIG4-XRCC4 ligase complex > component XRCC4
Identifier: 14.4.3.2
Parent bin: DNA damage response > nonhomologous end-joining (NHEJ) repair > LIG4-XRCC4 ligase complex
